Lipoprotein biosynthesis (diacylglyceryl transfer) in Apibacter mensalis

Class: Protein modification. Proteins placed by automatic annotation (unreviewed entries).

Member: phosphatidylglycerol--prolipoprotein diacylglyceryl transferase (EC 2.5.1.145). Genes: lgt (Ga0061079_101215, A0A0X3ALX9)
  L-cysteinyl-[prolipoprotein] + a 1,2-diacyl-sn-glycero-3-phospho-(1'-sn-glycerol) = an S-1,2-diacyl-sn-glyceryl-L-cysteinyl-[prolipoprotein] + sn-glycerol 1-phosphate + H(+) [RHEA:56712]
